A KEGG organism pathway
Organism: Malassezia vespertilionis (Eukaryotes > Fungi > Basidiomycetes > Malasseziomycetes)
Derived from the reference map by orthology, which does not show that the pathway is active here.
Only part of this genome's gene assignments is listed here.

## Reaction sequence 1 (genes listed for only part of it)
(1) (6Z,9Z,12Z,15Z,18Z,21Z)-Tetracosahexaenoyl-CoA => (2E,6Z,9Z,12Z,15Z,18Z,21Z)-Tetracosaheptaenoyl-CoA. (6Z,9Z,12Z,15Z,18Z,21Z)-Tetracosahexaenoyl-CoA + Oxygen <=> (2E,6Z,9Z,12Z,15Z,18Z,21Z)-Tetracosaheptaenoyl-CoA + Hydrogen peroxide (R07934, EC 1.3.3.6). Catalysed by acyl-CoA oxidase: POX1 (80900718).
(2) (2E,6Z,9Z,12Z,15Z,18Z,21Z)-Tetracosaheptaenoyl-CoA => (3R,6Z,9Z,12Z,15Z,18Z,21Z)-3-Hydroxytetracosahexaenoyl-CoA. Reaction R07935.
(3) (3R,6Z,9Z,12Z,15Z,18Z,21Z)-3-Hydroxytetracosahexaenoyl-CoA => (6Z,9Z,12Z,15Z,18Z,21Z)-3-Oxotetracosahexaenoyl-CoA. Reaction R07936.
(4) (6Z,9Z,12Z,15Z,18Z,21Z)-3-Oxotetracosahexaenoyl-CoA => (4Z,7Z,10Z,13Z,16Z,19Z)-Docosahexaenoyl-CoA. (4Z,7Z,10Z,13Z,16Z,19Z)-Docosahexaenoyl-CoA + Acetyl-CoA <=> CoA + (6Z,9Z,12Z,15Z,18Z,21Z)-3-Oxotetracosahexaenoyl-CoA (R07937, EC 2.3.1.16). Catalysed by acetyl-CoA acyltransferase 1: MVES1_002311 (80901818).
(5) New starting compound: (6Z,9Z,12Z,15Z,18Z)-Tetracosapentaenoyl-CoA => (2E,6Z,9Z,12Z,15Z,18Z)-Tetracosahexaenoyl-CoA. (6Z,9Z,12Z,15Z,18Z)-Tetracosapentaenoyl-CoA + Oxygen <=> (2E,6Z,9Z,12Z,15Z,18Z)-Tetracosahexaenoyl-CoA + Hydrogen peroxide (R07950, EC 1.3.3.6). Catalysed by acyl-CoA oxidase: POX1.
(6) (2E,6Z,9Z,12Z,15Z,18Z)-Tetracosahexaenoyl-CoA => (3R,6Z,9Z,12Z,15Z,18Z)-3-Hydroxytetracosapentaenoyl-CoA. Reaction R07951.
(7) (3R,6Z,9Z,12Z,15Z,18Z)-3-Hydroxytetracosapentaenoyl-CoA => (6Z,9Z,12Z,15Z,18Z)-3-Oxotetracosapentaenoyl-CoA. Reaction R07952.
(8) (6Z,9Z,12Z,15Z,18Z)-3-Oxotetracosapentaenoyl-CoA => (4Z,7Z,10Z,13Z,16Z)-Docosapentaenoyl-CoA. (4Z,7Z,10Z,13Z,16Z)-Docosapentaenoyl-CoA + Acetyl-CoA <=> CoA + (6Z,9Z,12Z,15Z,18Z)-3-Oxotetracosapentaenoyl-CoA (R07953, EC 2.3.1.16). Catalysed by acetyl-CoA acyltransferase 1: MVES1_002311.

## Further reactions
  Palmitoyl-CoA => 3-Oxostearoyl-CoA + CO2 + CoA. Malonyl-CoA + Palmitoyl-CoA <=> 3-Oxostearoyl-CoA + CoA + CO2 (R07758, EC 2.3.1.199). Catalysed by fatty acid elongase 3: MVES1_003626 (80903137).
  3-Oxostearoyl-CoA + NADPH + H+ => NADP+ + 3-Hydroxyoctadecanoyl-CoA. 3-Oxostearoyl-CoA + NADPH + H+ <=> 3-Hydroxyoctadecanoyl-CoA + NADP+ (R07759, EC 1.1.1.330). Catalysed by 17beta-estradiol 17-dehydrogenase / very-long-chain 3-oxoacyl-CoA reductase: MVES1_000508 (80900015).
  3-Hydroxyoctadecanoyl-CoA => (2E)-Octadecenoyl-CoA. 3-Hydroxyoctadecanoyl-CoA <=> (2E)-Octadecenoyl-CoA + H2O (R07760, EC 4.2.1.134). Catalysed by very-long-chain (3R)-3-hydroxyacyl-CoA dehydratase: MVES1_002192 (80901699).
  NADPH + H+ + (2E)-Octadecenoyl-CoA => Stearoyl-CoA. (2E)-Octadecenoyl-CoA + NADPH + H+ <=> Stearoyl-CoA + NADP+ (R07761, EC 1.3.1.93). Catalysed by very-long-chain enoyl-CoA reductase: TSC13 (80900633).
  Stearoyl-CoA => Oleoyl-CoA. Stearoyl-CoA + 2 Ferrocytochrome b5 + Oxygen + 2 H+ <=> Oleoyl-CoA + 2 Ferricytochrome b5 + 2 H2O (R02222, EC 1.14.19.1). Catalysed by stearoyl-CoA desaturase (Delta-9 desaturase): OLE1 (80901470).
  Links Oleoyl-CoA and Linoleoyl-CoA. Oleoyl-CoA + 2 Ferrocytochrome b5 + Oxygen + 2 H+ <=> Linoleoyl-CoA + 2 Ferricytochrome b5 + 2 H2O (R11043, EC 1.14.19.6). Catalysed by omega-6 fatty acid desaturase / acyl-lipid omega-6 desaturase (Delta-12 desaturase): MVES1_000337 (80899844).
  Palmitoyl-CoA => Palmitoleoyl-CoA. Palmitoyl-CoA + 2 Ferrocytochrome b5 + Oxygen + 2 H+ <=> Palmitoleoyl-CoA + 2 Ferricytochrome b5 + 2 H2O (R12173, EC 1.14.19.1). Catalysed by stearoyl-CoA desaturase (Delta-9 desaturase): OLE1.

This pathway is Biosynthesis of unsaturated fatty acids - Malassezia vespertilionis.
KEGG pathway mves01040
Class: Metabolism > Lipid metabolism

## Modules complete in this genome
  Fatty acid elongation in endoplasmic reticulum (M00415)
